Thyroid hormone synthesis - Bison bison bison (American bison)
KEGG pathway bbis04918
Organism: Bison bison bison (American bison) (Eukaryotes > Animals > Mammals > Artiodactyla)
Projected from a reference pathway through KEGG orthologs, so not all of it need apply to this organism.
Class: Organismal Systems > Endocrine system

Thyroid hormones triiodothyronine (T3) and thyroxine (T4) are essential for normal development, growth and metabolic homeostasis in all vertebrates, and synthesized in the thyroid gland. The functional unit of the thyroid gland is the follicle, delimited by a monolayer of thyrocytes. Polarized thyrocytes surround the follicular lumen; with their basal and apical surfaces facing the bloodstream and the lumen, respectively. To synthesize thyroid hormones, thyrocytes take up iodide at their basal side and concentrate it into the lumen. They also secrete in this lumen the specialized protein thyroglobulin (TG) which serves as a store for the hormones. In the follicular lumen oxidation of iodine, iodination of tyrosines (MIT, 3-monoiodotyrosine; DIT, 3,5-diiodotyrosine) and coupling of iodotyrosines takes place on tyrosine residues in TG, resulting in T3 and T4 synthesis. Iodinated TG is resorbed through the apical membrane and degraded to form T3/T4 in lysosomes; the T3/T4 is then secreted through the basal membrane.

Interactions and regulation (reference wiring, genes placed by orthology):
* TSHB/CGA activates TSHR.
* TSHR activates 104989972 [GNAS]/104989974 [GNAS] and GNAQ.
* GNAQ activates PLCB4 group (PLCB4, PLCB1, PLCB3, PLCB2).
* PLCB4 group activates Diacylglycerol and D-myo-Inositol 1,4,5-trisphosphate.
* D-myo-Inositol 1,4,5-trisphosphate activates ITPR1/ITPR2/ITPR3.
* Diacylglycerol activates PRKCA/PRKCB/PRKCG.
* PRKCA/PRKCB/PRKCG activates PAX8 and CREB1 group (CREB1, ATF2, ATF4, CREB3L3, CREB3L4, CREB3L1, CREB3, CREB3L2, CREB5, ATF6B).
* CREB1 group induces expression of TG.
* PAX8 induces expression of TG.
* 104989972 [GNAS]/104989974 [GNAS] activates ADCY1 group (ADCY1, ADCY2, ADCY3, ADCY4, ADCY5, ADCY6, ADCY7, ADCY8, ADCY9).
* ADCY1 group activates 3',5'-Cyclic AMP.
* 3',5'-Cyclic AMP activates PRKACA/PRKACB.
* PRKACA/PRKACB activates PAX8 and CREB1 group.
* ASGR1/ASGR2 binds TG.
* DUOXA2 activates DUOX2/DUOX1.
* 3-Iodo-L-tyrosine binds TG.
* 3,5-Diiodo-L-tyrosine binds TG.
* Triiodothyronine binds TG.
* Thyroxine binds TG.
* LRP2 binds TG.

Genes:
* GSR (104987752): glutathione reductase, mitochondrial [K00383; EC 1.8.1.7]
* TPO (104994785): thyroid peroxidase [K00431; EC 1.11.1.8]
* GPX2 (104993475): LOW QUALITY PROTEIN: glutathione peroxidase 2 [K00432; EC 1.11.1.9]
* GPX7 (104993800): glutathione peroxidase 7 [K00432; EC 1.11.1.9]
* GPX3 (104996331): LOW QUALITY PROTEIN: glutathione peroxidase 3 [K00432; EC 1.11.1.9]
* GPX1 (104997210): glutathione peroxidase 1 [K00432; EC 1.11.1.9]
* GPX8 (105001042): probable glutathione peroxidase 8 [K00432; EC 1.11.1.9]
* GPX5 (105001151): epididymal secretory glutathione peroxidase [K00432; EC 1.11.1.9]
* GPX6 (105001152): LOW QUALITY PROTEIN: glutathione peroxidase 6 [K00432; EC 1.11.1.9]
* FXYD2 (104981353): sodium\/potassium-transporting ATPase subunit gamma isoform X1 [K01538]
* ATP1A1 (104981569): sodium/potassium-transporting ATPase subunit alpha-1 [K01539; EC 7.2.2.13]
* ATP1A2 (104993565): sodium/potassium-transporting ATPase subunit alpha-2 [K01539; EC 7.2.2.13]
* ATP1A4 (104993570): sodium/potassium-transporting ATPase subunit alpha-4 [K01539; EC 7.2.2.13]
* ATP1A3 (105005136): sodium/potassium-transporting ATPase subunit alpha-3 [K01539; EC 7.2.2.13]
* ATP1B1 (104986224): sodium/potassium-transporting ATPase subunit beta-1 [K01540]
* ATP1B2 (104990897): sodium/potassium-transporting ATPase subunit beta-2 [K01540]
* ATP1B3 (105001777): sodium/potassium-transporting ATPase subunit beta-3 isoform X1 [K01540]
* 105005290: protein ATP1B4-like isoform X1 [K01540]
* PRKCA (105000525): protein kinase C alpha type [K02677; EC 2.7.11.13]
* TSHR (104996602): thyrotropin receptor isoform X1 [K04249]
* PRKACA (104999887): cAMP-dependent protein kinase catalytic subunit alpha [K04345; EC 2.7.11.11]
* PRKACB (105003252): cAMP-dependent protein kinase catalytic subunit beta isoform X1 [K04345; EC 2.7.11.11]
* ATF4 (104984118): cyclic AMP-dependent transcription factor ATF-4 [K04374]
* ATF2 (105002941): cyclic AMP-dependent transcription factor ATF-2 isoform X1 [K04450]
* 104989972: guanine nucleotide-binding protein G(s) subunit alpha isoforms short isoform X1 [K04632]
* 104989974: neuroendocrine secretory protein 55 [K04632]
* GNAQ (104996774): guanine nucleotide-binding protein G(q) subunit alpha isoform X1 [K04634]
* ITPR1 (104991589): inositol 1,4,5-trisphosphate receptor type 1 [K04958]
* ITPR2 (105000232): inositol 1,4,5-trisphosphate receptor type 2 [K04959]
* ITPR3 (104995001): LOW QUALITY PROTEIN: inositol 1,4,5-trisphosphate receptor type 3 [K04960]
* TSHB (104981576): thyrotropin subunit beta [K05251]
* PLCB4 (104984484): 1-phosphatidylinositol 4,5-bisphosphate phosphodiesterase beta-4 isoform X1 [K05858; EC 3.1.4.11]
* PLCB1 (104984486): 1-phosphatidylinositol 4,5-bisphosphate phosphodiesterase beta-1 [K05858; EC 3.1.4.11]
* PLCB3 (104987189): 1-phosphatidylinositol 4,5-bisphosphate phosphodiesterase beta-3 isoform X1 [K05858; EC 3.1.4.11]
* PLCB2 (104994462): 1-phosphatidylinositol 4,5-bisphosphate phosphodiesterase beta-2 [K05858; EC 3.1.4.11]
* CREB1 (105003702): cyclic AMP-responsive element-binding protein 1 isoform X1 [K05870]
* LRP2 (104995523): low density lipoprotein-related protein 2 [K06233]
* ADCY1 (104980414): adenylate cyclase type 1 [K08041; EC 4.6.1.1]
* ADCY2 (105001032): adenylate cyclase type 2 [K08042; EC 4.6.1.1]
* ADCY3 (104989034): adenylate cyclase type 3 [K08043; EC 4.6.1.1]
* ADCY4 (104982045): adenylate cyclase type 4 isoform X1 [K08044; EC 4.6.1.1]
* ADCY5 (104984593): adenylate cyclase type 5 [K08045; EC 4.6.1.1]
* ADCY6 (105001683): adenylate cyclase type 6 [K08046; EC 4.6.1.1]
* ADCY7 (104999563): adenylate cyclase type 7 [K08047; EC 4.6.1.1]
* ADCY8 (104991731): LOW QUALITY PROTEIN: adenylate cyclase type 8 [K08048; EC 4.6.1.1]
* ADCY9 (104988909): adenylate cyclase type 9 [K08049; EC 4.6.1.1]
* CANX (104981535): calnexin [K08054]
* CGA (104984761): glycoprotein hormones alpha chain [K08522]
* CREB5 (104999800): cyclic AMP-responsive element-binding protein 5 isoform X1 [K09047]
* CREB3L3 (104979678): cyclic AMP-responsive element-binding protein 3-like protein 3 isoform X1 [K09048]
* CREB3L4 (104987449): cyclic AMP-responsive element-binding protein 3-like protein 4 isoform X1 [K09048]
* CREB3L1 (104990331): cyclic AMP-responsive element-binding protein 3-like protein 1 [K09048]
* CREB3 (104993012): cyclic AMP-responsive element-binding protein 3 isoform X1 [K09048]
* CREB3L2 (104997842): cyclic AMP-responsive element-binding protein 3-like protein 2 [K09048]
* ATF6B (104983973): cyclic AMP-dependent transcription factor ATF-6 beta isoform X1 [K09049]
* PAX8 (104984403): paired box protein Pax-8 isoform X1 [K09293]
* FOXE1 (104993732): forkhead box protein E [K09398]
* HSP90B1 (104998313): endoplasmin [K09487]
* HSPA5 (104991546): 78 kDa glucose-regulated protein [K09490; EC 5.6.1.10]
* PDIA4 (104991425): protein disulfide-isomerase A4 [K09582; EC 5.3.4.1]
* ASGR1 (104993933): asialoglycoprotein receptor 1 [K10063]
* ASGR2 (104993934): asialoglycoprotein receptor 2 [K10064]
* TG (104984844): thyroglobulin [K10809]
* DUOX2 (104994233): dual oxidase 2 [K13411; EC 1.6.3.1, 1.11.1.-]
* DUOX1 (104994265): dual oxidase 1 [K13411; EC 1.6.3.1, 1.11.1.-]
* SLC5A5 (104992686): sodium\/iodide cotransporter [K14385]
* SLC26A4 (104989707): pendrin [K14702]
* ALB (104987327): serum albumin [K16141]
* IYD (104989207): iodotyrosine dehalogenase 1 isoform X1 [K17231; EC 1.21.1.1]
* DUOXA2 (104994232): dual oxidase maturation factor 2 [K17232]
* PRKCB (104986737): protein kinase C beta type [K19662; EC 2.7.11.13]
* PRKCG (105000236): protein kinase C gamma type [K19663; EC 2.7.11.13]
* TTR (104980319): transthyretin [K20731]
